AGORA2 Bacteroides uniformis ERR2221253: genome-scale metabolic model of Bacteroides uniformis ERR2221253 (version 2.01)
AGORA2 reconstructs the metabolism of human-associated microbes: drafts from KBase/ModelSEED refined with the DEMETER pipeline (Heinken et al. 2023, PMID 36658342).

The model has 1300 reactions, 1197 metabolites and 681 genes. Metabolites by compartment: cytosol 925, extracellular space 136, periplasm 136.

Subsystems (reactions, genes):
- Transport, periplasmatic: 256, 0
- Exchange/demand reaction: 144, 107
- Glycerophospholipid metabolism: 125, 19
- Fatty acid synthesis: 102, 14
- Nucleotide interconversion: 47, 30
- Cell wall biosynthesis: 41, 26
- Lipopolysaccharide biosynthesis: 30, 13
- Folate metabolism: 25, 22
- Valine, leucine, and isoleucine metabolism: 22, 12
- Glycolysis/gluconeogenesis: 22, 27
- Starch and sucrose metabolism: 22, 32
- Vitamin B12 metabolism: 21, 11
- Pentose phosphate pathway: 21, 27
- Aminosugar metabolism: 18, 37
- Peptide metabolism: 18, 5
- Citric acid cycle: 16, 14
- Plant polysaccharide degradation: 16, 9
- Glycine, serine, alanine, and threonine metabolism: 16, 19
- Arginine and proline metabolism: 15, 16
- Methionine and cysteine metabolism: 15, 20
- Ubiquinone and other terpenoid-quinone biosynthesis: 15, 2
- NAD metabolism: 15, 13
- Fructose and mannose metabolism: 15, 20
- Vitamin B6 metabolism: 13, 8
- Pyruvate metabolism: 13, 12
- Histidine metabolism: 13, 12
- Terpenoid backbone biosynthesis: 13, 8
- Pentose and glucuronate interconversions: 12, 12
- Purine synthesis: 12, 12
- Vitamin B2 metabolism: 12, 12
- Pyrimidine synthesis: 12, 19
- Reactions with no subsystem: 12, 3
- Phenylalanine metabolism: 12, 11
- CoA synthesis: 11, 10
- Pyrimidine catabolism: 10, 8
- Tryptophan metabolism: 9, 7
- Purine catabolism: 8, 7
- Alanine and aspartate metabolism: 8, 11
- Thiamine metabolism: 7, 8
- Glutamate metabolism: 7, 11
- Propanoate metabolism: 6, 13
- Galactose metabolism: 6, 31
- Drug metabolism: 6, 0
- Lysine metabolism: 5, 4
- Inositol phosphate metabolism: 5, 4
- Tyrosine metabolism: 5, 7
- Biotin metabolism: 4, 6
- Cholesterol metabolism: 4, 3
- Unassigned: 4, 7
- Fatty acid oxidation: 3, 5
- Urea cycle: 3, 2
- Nucleotide salvage pathway: 3, 2
- Glutathione metabolism: 2, 5
- Butanoate metabolism: 2, 2
- Nucleotide sugar metabolism: 2, 2
- Glyoxylate and dicarboxylate metabolism: 2, 3
- Oxidative phosphorylation: 2, 0
- Others: 2, 2
- Sulfur metabolism: 2, 3
- ROS detoxification: 2, 5
- Aminobenzoate degradation: 1, 3
- Phosphonate and phosphinate metabolism: 1, 1
- Beta-alanine metabolism: 1, 1
- Benzoate degradation: 1, 1
- tRNA Charging: 1, 1
- Tetrahydrobiopterin metabolism: 1, 1
- Miscellaneous: 1, 1
- Squalene and cholesterol synthesis: 1, 2
- Aminophosphonate metabolism: 1, 1